AGORA2 Coprococcus comes ERR1022290: genome-scale metabolic model of Coprococcus comes ERR1022290 (version 2.01)
AGORA2 reconstructs the metabolism of human-associated microbes: drafts from KBase/ModelSEED refined with the DEMETER pipeline (Heinken et al. 2023, PMID 36658342).

The model has 1122 reactions, 1011 metabolites and 690 genes. Metabolites by compartment: cytosol 878, extracellular space 133.

Subsystems (reactions, genes):
- Glycerophospholipid metabolism: 178, 21
- Exchange/demand reaction: 145, 117
- Transport, extracellular: 133, 113
- Fatty acid synthesis: 88, 7
- Nucleotide interconversion: 37, 21
- Cell wall biosynthesis: 29, 20
- Glycolysis/gluconeogenesis: 27, 32
- Vitamin B12 metabolism: 25, 14
- Valine, leucine, and isoleucine metabolism: 23, 20
- Folate metabolism: 22, 12
- Starch and sucrose metabolism: 20, 8
- Ubiquinone and other terpenoid-quinone biosynthesis: 18, 0
- Peptide metabolism: 18, 6
- Glycine, serine, alanine, and threonine metabolism: 18, 21
- Pentose phosphate pathway: 18, 21
- Arginine and proline metabolism: 17, 20
- Methionine and cysteine metabolism: 17, 16
- Pyruvate metabolism: 15, 20
- NAD metabolism: 15, 10
- Terpenoid backbone biosynthesis: 14, 10
- Pyrimidine synthesis: 12, 20
- Purine synthesis: 11, 10
- Histidine metabolism: 11, 11
- Phenylalanine metabolism: 11, 13
- CoA synthesis: 10, 11
- Vitamin B2 metabolism: 10, 11
- Purine catabolism: 9, 6
- Aminosugar metabolism: 9, 10
- Tryptophan metabolism: 8, 3
- Fatty acid oxidation: 8, 5
- Thiamine metabolism: 8, 11
- Plant polysaccharide degradation: 8, 5
- Citric acid cycle: 8, 5
- Butanoate metabolism: 7, 4
- Vitamin B6 metabolism: 7, 4
- Alanine and aspartate metabolism: 7, 8
- Heme synthesis: 7, 1
- Glutamate metabolism: 7, 11
- Lysine metabolism: 6, 3
- Urea cycle: 6, 3
- Pyrimidine catabolism: 6, 6
- Glyoxylate and dicarboxylate metabolism: 6, 9
- Pentose and glucuronate interconversions: 5, 4
- Fructose and mannose metabolism: 5, 10
- Galactose metabolism: 5, 10
- Beta-alanine metabolism: 4, 2
- Nucleotide salvage pathway: 4, 3
- Glutathione metabolism: 4, 6
- Reactions with no subsystem: 4, 13
- Cholesterol metabolism: 4, 4
- Unassigned: 4, 5
- Propanoate metabolism: 3, 4
- Tyrosine metabolism: 3, 4
- Biotin metabolism: 2, 4
- Nucleotide sugar metabolism: 2, 4
- Lipopolysaccharide biosynthesis: 2, 3
- tRNA Charging: 2, 1
- Benzoate degradation: 1, 1
- Tetrahydrobiopterin metabolism: 1, 1
- Miscellaneous: 1, 1
- Squalene and cholesterol synthesis: 1, 1
- Oxidative phosphorylation: 1, 2
- Others: 1, 1
- Lipoate metabolism: 1, 1
- Selenoamino acid metabolism: 1, 1
- ROS detoxification: 1, 3
- Sulfur metabolism: 1, 1